One subsystem of Gut microbiome atlas model msp_1367, a genome-scale metabolic model of unclassified Anaeroplasmataceae (metagenomic species pangenome msp_1367): 3 reactions.
The model file names no subsystems; reactions are grouped by the subsystem or pathway that their identifiers have in BiGG, VMH, KEGG or MetaCyc, so a group may be only a fragment of its pathway.

reaction | equation | compartment | EC | gene rule | PMID
L-Tyrosine:2-oxoglutarate aminotransferase | 2-Oxoglutarate + L-Tyrosine <-> L-Glutamate + p-hydroxyphenylpyruvate | cytosol | 2.6.1.1, 2.6.1.1, 2.6.1.9, 2.6.1.5, 2.6.1.57, 2.6.1.9 | - | -
2-succinyl-6-hydroxy-2,4-cyclohexadiene-1-carboxylate synthase | 2-Succinyl-5-enolpyruvyl-6-hydroxy-3-cyclohexene-1-carboxylate -> Pyruvate + SHCHC | cytosol | 4.2.99.20 | - | -
O-succinylbenzoate-CoA synthase | SHCHC -> H2O + Succinylbenzoate | cytosol | 4.2.1.-, 4.2.1.113 | - | -

Subsystem: Ubiquinone and other terpenoid-quinone biosynthesis